MapMan bin: RNA processing > mRNA sequestration > mRNA-binding regulatory factor (TZF)
Species: Zea mays
Database: MapMan bin assignment (PLAZA 5.0)
Identifier: 16.8.2
Parent bin: RNA processing > mRNA sequestration

Genes assigned to this bin (16):
- LOC100193688 (Zinc finger CCCH domain-containing protein 54)
- LOC100275781 (uncharacterized LOC100275781)
- LOC100277562 (uncharacterized LOC100277562)
- LOC100279507 (uncharacterized LOC100279507)
- LOC100280326 (Zinc finger CCCH domain-containing protein 56)
- LOC100280461 (nucleic acid binding protein)
- LOC100280658 (nucleic acid binding protein)
- LOC100280678 (uncharacterized LOC100280678)
- LOC100280983 (CCCH transcription factor)
- LOC100381668 (uncharacterized LOC100381668)
- LOC103634911 (zinc finger CCCH domain-containing protein 2)
- LOC103637295 (zinc finger CCCH domain-containing protein 33)
- LOC103643848 (zinc finger CCCH domain-containing protein 24)
- LOC103650585 (zinc finger CCCH domain-containing protein 67)
- Zm00001eb298910
- Zm00001eb350120
